# C5-Branched dibasic acid metabolism - Aquisalimonas sp. 2447
KEGG pathway nax00660
Organism: Aquisalimonas sp. 2447 (Prokaryotes > Bacteria > other Gammaproteobacteria > Aquisalimonas)
Derived from the reference map by orthology, which does not show that the pathway is active here.
Class: Metabolism > Carbohydrate metabolism

## Isoleucine biosynthesis, pyruvate => 2-oxobutanoate (module M00535, partly present)
1. Pyruvate => (R)-2-Methylmalate. Reaction R07399. No gene is listed for this step.
2. (R)-2-Methylmalate <=> 2-Methylmaleate. (R)-2-Methylmalate <=> 2-Methylmaleate + H2O (R03896, EC 4.2.1.35). Catalysed by 3-isopropylmalate/(R)-2-methylmalate dehydratase large subunit: leuC (HC341_05385); 3-isopropylmalate/(R)-2-methylmalate dehydratase small subunit: leuD (HC341_05390).
3. 2-Methylmaleate <=> D-erythro-3-Methylmalate. 2-Methylmaleate + H2O <=> D-erythro-3-Methylmalate (R03898, EC 4.2.1.35). Catalysed by 3-isopropylmalate/(R)-2-methylmalate dehydratase large subunit: leuC; 3-isopropylmalate/(R)-2-methylmalate dehydratase small subunit: leuD.
4. D-erythro-3-Methylmalate <=> 2-Oxobutanoate. 2-Oxobutanoate + CO2 + NADH + H+ <=> D-erythro-3-Methylmalate + NAD+ (R00994, EC 1.1.1.85). Catalysed by 3-isopropylmalate dehydrogenase: leuB (HC341_05395).

## Further reactions
* Pyruvate => (S)-2-Acetolactate. (S)-2-Acetolactate + CO2 <=> 2 Pyruvate (R00226, EC 2.2.1.6). Catalysed by acetolactate synthase I/II/III large subunit: ilvB (HC341_03680), HC341_13935; acetolactate synthase I/III small subunit: ilvN (HC341_13010).
* Itaconate <=> Itaconyl-CoA. ATP + Itaconate + CoA <=> ADP + Orthophosphate + Itaconyl-CoA (R02404, EC 6.2.1.5). Catalysed by succinyl-CoA synthetase alpha subunit: sucD (HC341_15655); succinyl-CoA synthetase beta subunit: sucC (HC341_15660).
